# Protein biosynthesis > organelle machinery > mitochondrial ribosome > large ribosomal subunit proteome

Organism: Cardamine hirsuta
Source: MapMan bin assignment (PLAZA 5.0)

Protein biosynthesis > organelle machinery > mitochondrial ribosome > large ribosomal subunit proteome > component mtRPL1 (1):
CARHR137810

Protein biosynthesis > organelle machinery > mitochondrial ribosome > large ribosomal subunit proteome > component mtRPL10 or psRPL10 (2):
CARHR086910 CARHR199930

Protein biosynthesis > organelle machinery > mitochondrial ribosome > large ribosomal subunit proteome > component mtRPL11 (1):
- CARHR243820

Protein biosynthesis > organelle machinery > mitochondrial ribosome > large ribosomal subunit proteome > component mtRPL13 (1):
CARHR075140

Protein biosynthesis > organelle machinery > mitochondrial ribosome > large ribosomal subunit proteome > component mtRPL14 (2):
CARHR018170 CARHR175640

Protein biosynthesis > organelle machinery > mitochondrial ribosome > large ribosomal subunit proteome > component mtRPL15 (1):
CARHR278650

Protein biosynthesis > organelle machinery > mitochondrial ribosome > large ribosomal subunit proteome > component mtRPL17 (1):
CARHR278620

Protein biosynthesis > organelle machinery > mitochondrial ribosome > large ribosomal subunit proteome > component mtRPL18 (1):
CARHR186300

Protein biosynthesis > organelle machinery > mitochondrial ribosome > large ribosomal subunit proteome > component mtRPL19 (1):
CARHR201460

Protein biosynthesis > organelle machinery > mitochondrial ribosome > large ribosomal subunit proteome > component mtRPL20 (1):
CARHR017200

Protein biosynthesis > organelle machinery > mitochondrial ribosome > large ribosomal subunit proteome > component mtRPL2-N-terminal (2):
CARHR288290, CARHR282930

Protein biosynthesis > organelle machinery > mitochondrial ribosome > large ribosomal subunit proteome > component mtRPL21 (1):
CARHR238820

Protein biosynthesis > organelle machinery > mitochondrial ribosome > large ribosomal subunit proteome > component mtRPL22 (2):
CARHR060900 CARHR236070

Protein biosynthesis > organelle machinery > mitochondrial ribosome > large ribosomal subunit proteome > component mtRPL23 (1):
- CARHR246820

Protein biosynthesis > organelle machinery > mitochondrial ribosome > large ribosomal subunit proteome > component mtRPL24 (1):
- CARHR189990

Protein biosynthesis > organelle machinery > mitochondrial ribosome > large ribosomal subunit proteome > component mtRPL27 (1):
- CARHR198090

Protein biosynthesis > organelle machinery > mitochondrial ribosome > large ribosomal subunit proteome > component mtRPL28 (1):
- CARHR239350

Protein biosynthesis > organelle machinery > mitochondrial ribosome > large ribosomal subunit proteome > component mtRPL29 (1):
- CARHR007640

Protein biosynthesis > organelle machinery > mitochondrial ribosome > large ribosomal subunit proteome > component mtRPL30 (1):
CARHR268500

Protein biosynthesis > organelle machinery > mitochondrial ribosome > large ribosomal subunit proteome > component mtRPL33 (2):
CARHR194220, CARHR080840

Protein biosynthesis > organelle machinery > mitochondrial ribosome > large ribosomal subunit proteome > component mtRPL36 (1):
- CARHR192640

Protein biosynthesis > organelle machinery > mitochondrial ribosome > large ribosomal subunit proteome > component mtRPL3 (1):
CARHR092790

Protein biosynthesis > organelle machinery > mitochondrial ribosome > large ribosomal subunit proteome > component mtRPL4 (1):
- CARHR110570

Protein biosynthesis > organelle machinery > mitochondrial ribosome > large ribosomal subunit proteome > component mtRPL5 (2):
- CARHR288210
- CARHR282720

Protein biosynthesis > organelle machinery > mitochondrial ribosome > large ribosomal subunit proteome > component mtRPL6 (1):
CARHR109000

Protein biosynthesis > organelle machinery > mitochondrial ribosome > large ribosomal subunit proteome > component mtRPL7/L12 (4):
- CARHR063310
- CARHR080540
- CARHR244750
- CARHR246050

Protein biosynthesis > organelle machinery > mitochondrial ribosome > large ribosomal subunit proteome > component mtRPL9 (1):
- CARHR266090

Identifier: 17.7.1.1
Parent bin: Protein biosynthesis > organelle machinery > mitochondrial ribosome
Child terms with annotated genes: Protein biosynthesis > organelle machinery > mitochondrial ribosome > large ribosomal subunit proteome > component mtRPL1 (1); Protein biosynthesis > organelle machinery > mitochondrial ribosome > large ribosomal subunit proteome > component mtRPL10 or psRPL10 (2); Protein biosynthesis > organelle machinery > mitochondrial ribosome > large ribosomal subunit proteome > component mtRPL11 (1); Protein biosynthesis > organelle machinery > mitochondrial ribosome > large ribosomal subunit proteome > component mtRPL13 (1); Protein biosynthesis > organelle machinery > mitochondrial ribosome > large ribosomal subunit proteome > component mtRPL14 (2); Protein biosynthesis > organelle machinery > mitochondrial ribosome > large ribosomal subunit proteome > component mtRPL15 (1); Protein biosynthesis > organelle machinery > mitochondrial ribosome > large ribosomal subunit proteome > component mtRPL17 (1); Protein biosynthesis > organelle machinery > mitochondrial ribosome > large ribosomal subunit proteome > component mtRPL18 (1); Protein biosynthesis > organelle machinery > mitochondrial ribosome > large ribosomal subunit proteome > component mtRPL19 (1); Protein biosynthesis > organelle machinery > mitochondrial ribosome > large ribosomal subunit proteome > component mtRPL20 (1); Protein biosynthesis > organelle machinery > mitochondrial ribosome > large ribosomal subunit proteome > component mtRPL2-N-terminal (2); Protein biosynthesis > organelle machinery > mitochondrial ribosome > large ribosomal subunit proteome > component mtRPL21 (1); Protein biosynthesis > organelle machinery > mitochondrial ribosome > large ribosomal subunit proteome > component mtRPL22 (2); Protein biosynthesis > organelle machinery > mitochondrial ribosome > large ribosomal subunit proteome > component mtRPL23 (1); Protein biosynthesis > organelle machinery > mitochondrial ribosome > large ribosomal subunit proteome > component mtRPL24 (1); Protein biosynthesis > organelle machinery > mitochondrial ribosome > large ribosomal subunit proteome > component mtRPL27 (1); Protein biosynthesis > organelle machinery > mitochondrial ribosome > large ribosomal subunit proteome > component mtRPL28 (1); Protein biosynthesis > organelle machinery > mitochondrial ribosome > large ribosomal subunit proteome > component mtRPL29 (1); Protein biosynthesis > organelle machinery > mitochondrial ribosome > large ribosomal subunit proteome > component mtRPL30 (1); Protein biosynthesis > organelle machinery > mitochondrial ribosome > large ribosomal subunit proteome > component mtRPL33 (2); Protein biosynthesis > organelle machinery > mitochondrial ribosome > large ribosomal subunit proteome > component mtRPL36 (1); Protein biosynthesis > organelle machinery > mitochondrial ribosome > large ribosomal subunit proteome > component mtRPL3 (1); Protein biosynthesis > organelle machinery > mitochondrial ribosome > large ribosomal subunit proteome > component mtRPL4 (1); Protein biosynthesis > organelle machinery > mitochondrial ribosome > large ribosomal subunit proteome > component mtRPL5 (2); Protein biosynthesis > organelle machinery > mitochondrial ribosome > large ribosomal subunit proteome > component mtRPL6 (1); Protein biosynthesis > organelle machinery > mitochondrial ribosome > large ribosomal subunit proteome > component mtRPL7/L12 (4); Protein biosynthesis > organelle machinery > mitochondrial ribosome > large ribosomal subunit proteome > component mtRPL9 (1)
